Transport, Outer Membrane in Lactobacillus zymae ACA DC 3411
Subsystem of EMBL GEMs Lactobacillus zymae ACA DC 3411, a genome-scale metabolic model of Lactobacillus zymae ACA DC 3411. It holds 8 reactions and 1 gene.
The model file names no subsystems; reactions are grouped by the subsystem or pathway that their identifiers have in BiGG, VMH, KEGG or MetaCyc, so a group may be only a fragment of its pathway.

1. 2-oxobutanoate transport via diffusion (extracellular to periplasm)
   2-Oxobutanoate [extracellular space] <-> 2-Oxobutanoate [periplasm]

2. 3,4DHBZt2
   3,4-Dihydroxybenzoate [extracellular space] <-> 3,4-Dihydroxybenzoate [periplasm]

3. Adenosine transport via diffusion (extracellular to periplasm)
   Adenosine [extracellular space] <-> Adenosine [periplasm]

4. Benzyl alcohol transport via diffusion (extraorganism to periplasm)
   Benzyl alcohol [periplasm] <-> Benzyl alcohol [extracellular space]

5. Fe-enterobactin transport via ton system (extracellular)
   Fe-enterobactin [extracellular space] + H+ [periplasm] -> H+ [cytosol] + Fe-enterobactin [periplasm]

6. 4-hydroxyphenylacetate transport via diffusion (extracellular to periplasm)
   4-Hydroxyphenylacetate [extracellular space] <-> 4-Hydroxyphenylacetate [periplasm]
   Genes: WP_087742440.1

7. Salmochelin S4 Fe III transport via ton system extracellular
   H+ [periplasm] + Salmochelin-S4-Fe-III [extracellular space] -> H+ [cytosol] + Salmochelin-S4-Fe-III [periplasm]

8. Uridine transport via diffusion (extracellular to periplasm)
   Uridine [extracellular space] <-> Uridine [periplasm]